A KEGG organism pathway
Organism: Methylobacterium nodulans (Prokaryotes > Bacteria > Alphaproteobacteria > Methylobacterium)
Projected from a reference pathway through KEGG orthologs, so not all of it need apply to this organism.

Reaction sequence 1:
Step 1: UDP-glucose => UDP-glucuronate. UDP-glucose + H2O + 2 NAD+ <=> UDP-glucuronate + 2 NADH + 2 H+ (R00286, EC 1.1.1.22). Catalysed by UDPglucose 6-dehydrogenase: Mnod_0775, Mnod_1947.
Step 2: UDP-glucuronate <=> UDP-D-galacturonate (R01385, EC 5.1.3.6). Catalysed by UDP-glucuronate 4-epimerase: Mnod_4525.

Further reactions:
  L-Gulonate <=> L-Gulono-1,4-lactone. L-Gulono-1,4-lactone + H2O <=> L-Gulonate (R02933, EC 3.1.1.17). Catalysed by gluconolactonase: Mnod_2253, Mnod_8319.
  GDP-mannose <=> GDP-L-galactose (R00889, EC 5.1.3.18). Catalysed by GDP-D-mannose 3', 5'-epimerase: Mnod_5604.
  D-Glucuronolactone <=> D-Glucarate. D-Glucuronolactone + NAD+ + 2 H2O <=> D-Glucarate + NADH + H+ (R02957, EC 1.2.1.3). Catalysed by aldehyde dehydrogenase (NAD+): Mnod_2908, Mnod_5499.
  D-Glucarate <=> 5-Dehydro-4-deoxy-D-glucarate. D-Glucarate <=> 5-Dehydro-4-deoxy-D-glucarate + H2O (R02752, EC 4.2.1.40). Catalysed by glucarate dehydratase: Mnod_7096.
  2,5-Dioxopentanoate <=> 2-Oxoglutarate. 2,5-Dioxopentanoate + NADP+ + H2O <=> 2-Oxoglutarate + NADPH + H+ (R00264, EC 1.2.1.3). Catalysed by aldehyde dehydrogenase (NAD+): Mnod_2908, Mnod_5499.
  D-Glucarate <=> 2-Dehydro-3-deoxy-D-glucarate. D-Glucarate <=> 2-Dehydro-3-deoxy-D-glucarate + H2O (R08056, EC 4.2.1.40). Catalysed by glucarate dehydratase: Mnod_7096.
  GDP-mannose <=> GDP-L-gulose (R07672, EC 5.1.3.18). Catalysed by GDP-D-mannose 3', 5'-epimerase: Mnod_5604.
  GDP-L-gulose <=> GDP-L-galactose (R07673, EC 5.1.3.-). Catalysed by GDP-D-mannose 3', 5'-epimerase: Mnod_5604.
  L-Arabinonate <=> 2-Dehydro-3-deoxy-L-arabinonate. L-Arabinonate <=> 2-Dehydro-3-deoxy-L-arabinonate + H2O (R02522, EC 4.2.1.25). Catalysed by L-arabonate dehydrase: Mnod_8653.
  D-Galactarate <=> 5-Dehydro-4-deoxy-D-glucarate. D-Galactarate <=> 5-Dehydro-4-deoxy-D-glucarate + H2O (R05608, EC 4.2.1.42). Catalysed by galactarate dehydratase: Mnod_4684; L-talarate/galactarate dehydratase: Mnod_4686.

Compounds on the reference map, across all species:
Pyruvate; 2-Oxoglutarate; UDP-glucose; Ascorbate; GDP-mannose; myo-Inositol; UDP-glucuronate; D-Glucuronate; D-Arabinose; D-Xylulose 5-phosphate; L-Arabinose; D-Galacturonate; 2,5-Dioxopentanoate; L-Arabinonate; D-Tagaturonate; UDP-D-galacturonate; 3-Dehydro-L-gulonate; D-Arabinono-1,4-lactone; 5-Dehydro-4-deoxy-D-glucarate; 2-Dehydro-3-deoxy-L-arabinonate; L-Gulonate; D-Glucarate; D-Arabinonate; D-Galactarate; L-Gulono-1,4-lactone; Monodehydroascorbate; L-Ribulose 5-phosphate; L-Arabinono-1,4-lactone; L-Galactono-1,4-lactone; 2-Hydroxy-3-oxopropanoate; Threonate; L-Galactose; GDP-L-galactose; D-Glucuronolactone; beta-D-Glucuronoside; 3-Dehydro-L-threonate; L-xylo-Hexulonolactone; L-Xylulose 5-phosphate; 2-Dehydro-3-deoxy-D-xylonate; 2-Dehydro-3-deoxy-D-glucarate; 1-Phospho-alpha-D-galacturonate; (4R,5S)-4,5,6-Trihydroxy-2,3-dioxohexanoate; D-Glucuronate 1-phosphate; L-Xylonate; L-Lyxonate; Dehydroascorbate; Dehydro-D-arabinono-1,4-lactone; 3-Dehydro-L-gulonate 6-phosphate; L-Gulose; L-Gulose 1-phosphate; GDP-L-gulose; beta-L-Galactose 1-phosphate; L-Galactonate; L-Ascorbate 6-phosphate; D-Galactaro-1,5-lactone; D-Galactaro-1,4-lactone; L-Galactono-1,5-lactone

This pathway is Ascorbate and aldarate metabolism - Methylobacterium nodulans.
KEGG pathway mno00053
Class: Metabolism > Carbohydrate metabolism

Modules complete in this genome:
  UDP-GlcA/GalA biosynthesis, UDP-Glc => UDP-GlcA => UDP-GalA (M00999)

Related pathways:
  Citrate cycle (TCA cycle); Pentose and glucuronate interconversions; Fructose and mannose metabolism; Amino sugar and nucleotide sugar metabolism; Glyoxylate and dicarboxylate metabolism
